DUMP biosynthesis in Salinispira pacifica

Class: Pyrimidine metabolism. Proteins placed by automatic annotation (unreviewed entries).

Sub-pathway: dUMP from dCTP
Step 1 of 1: dCTP deaminase (dUMP-forming) (EC 3.5.4.30). Genes: dcd (L21SP2_2425, V5WJ07)
  dCTP + 2 H2O = dUMP + NH4(+) + diphosphate [RHEA:19205]

Sub-pathway: dUMP from dCTP (dUTP route)
Step 2 of 2: dUTP diphosphatase (EC 3.6.1.23). Genes: dut (L21SP2_1808, V5WHA4)
  dUTP + H2O = dUMP + diphosphate + H(+) [RHEA:10248]
